Protoporphyrin-IX biosynthesis in Micavibrio aeruginosavorus ARL-13

Class: Porphyrin-containing compound metabolism. Proteins placed by automatic annotation (unreviewed entries).

Sub-pathway: 5-aminolevulinate from glycine
Step 1 of 1: 5-aminolevulinate synthase (EC 2.3.1.37). Genes: hemA (MICA_786, G2KQI4)
  succinyl-CoA + glycine + H(+) = 5-aminolevulinate + CO2 + CoA [RHEA:12921]

Sub-pathway: coproporphyrinogen-III from 5-aminolevulinate
Step 2 of 4: hydroxymethylbilane synthase (EC 2.5.1.61). Genes: hemC (MICA_436, G2KS96)
  4 porphobilinogen + H2O = hydroxymethylbilane + 4 NH4(+) [RHEA:13185]
Step 4 of 4: uroporphyrinogen decarboxylase (EC 4.1.1.37). Genes: hemE (MICA_1, G2KLB3)
  uroporphyrinogen III + 4 H(+) = coproporphyrinogen III + 4 CO2 [RHEA:19865]

Sub-pathway: protoporphyrin-IX from protoporphyrinogen-IX
Step 1 of 1. Genes: MICA_3 (G2KLB5)
  protoporphyrinogen IX + 3 A = protoporphyrin IX + 3 AH2 [RHEA:62000]
